Thymidylate biosynthesis in Clostridium innocuum ATCC 14501

Genome GCF_012317185.1 (Erysipelotrichia); 3 of 7 orthologous groups present.

- NrdD, Anaerobic ribonucleoside-triphosphate reductase (COG1328; EC 1.1.98.6): G4D54_RS00205 (WP_002606717.1, 781 aa), G4D54_RS07645 (WP_002608362.1, 792 aa), G4D54_RS16270 (WP_002609534.1, 838 aa)
  a ribonucleoside 5'-triphosphate + formate + H(+) = a 2'-deoxyribonucleoside 5'-triphosphate + CO2 + H2O
- Dut, dUTP pyrophosphatase (dUTPase) (COG0756; EC 3.6.1.23): G4D54_RS08935 (WP_002608761.1, 170 aa)
  dUTP + H2O = dUMP + diphosphate + H(+)
- Tmk, Thymidylate kinase (COG0125; EC 2.7.4.9): G4D54_RS00140 (WP_002606704.1, 210 aa)
  dTMP + ATP = dTDP + ADP
Not found in this genome: Dcd (COG0717), Dut2 (COG4508), ThyA (COG0207), ThyX (COG1351)
